One subsystem of Gut microbiome atlas model msp_1728, a genome-scale metabolic model of unclassified Sutterellaceae (metagenomic species pangenome msp_1728): 3 reactions.
The model file names no subsystems; reactions are grouped by the subsystem or pathway that their identifiers have in BiGG, VMH, KEGG or MetaCyc, so a group may be only a fragment of its pathway.

1. D-Fructose-1,6-bisphosphate 1-phosphohydrolase, EC 3.1.3.11
   H2O + D-fructose-1,6-bisphosphate → Phosphate + H+ + D-fructose-6-phosphate  (cytosol)

2. D-Fructose-1,6-bisphosphate D-glyceraldehyde-3-phosphate-lyase, EC 4.1.2.13
   D-fructose-1,6-bisphosphate ⇌ Glycerone-phosphate + Glyceraldehyde3-phosphate  (cytosol)

3. Hydrogen:(acceptor) oxidoreductase, EC 1.12.98.1
   Coenzyme F420 + H2 → Reduced coenzyme F420  (cytosol)

Subsystem: Methane metabolism